AGORA2 Yersinia bercovieri ATCC 43970: Pentose phosphate pathway
Organism: Yersinia bercovieri ATCC 43970
23 reactions and 24 genes.

1. 5-dehydro-D-gluconate reductase (5DGLCNR), EC 1.1.1.69
   5-Dehydro-D-gluconate + H+ + NADPH <-> D-gluconate + NADP+  (cytosol)
   Genes: g.1013.peg.1468

2. gluconokinase (GNK), EC 2.7.1.12
   ATP + D-gluconate -> 6-Phospho-D-gluconate + ADP + H+  (cytosol)
   Genes: (g.1013.peg.1850 or g.1013.peg.633) or (g.1013.peg.1850 or g.1013.peg.633)

3. 6-phosphogluconate dehydratase (EDD), EC 4.2.1.12
   6-Phospho-D-gluconate -> 2-Dehydro-3-deoxy-D-gluconate 6-phosphate + H2O  (cytosol)
   Genes: 349968.5.2560_2.peg

4. 2-dehydro-3-deoxy-D-gluconate-6-phosphate (EDA_R), EC 4.1.2.14
   2-Dehydro-3-deoxy-D-gluconate 6-phosphate <-> Glyceraldehyde 3-phosphate + Pyruvate  (cytosol)
   Genes: 349968.5.9_1.peg

5. 2-Deoxy-D-ribose-5-phosphate acetaldehyde-lyase (DRPAr), EC 4.1.2.4
   2-deoxy-D-ribose 5-phosphate(2-) <-> Acetaldehyde + Glyceraldehyde 3-phosphate  (cytosol)
   Genes: g.1013.peg.3672 or g.1013.peg.1584

6. Transaldolase (TALA), EC 2.2.1.2
   Glyceraldehyde 3-phosphate + Sedoheptulose 7-phosphate <-> D-Erythrose 4-phosphate + D-Fructose 6-phosphate  (cytosol)
   Genes: 349968.5.192_41.peg

7. Sedoheptulose 1,7-bisphosphate D-glyceraldehyde-3-phosphate-lyase (FBA3), EC 4.1.2.13
   Sedoheptulose 1,7-bisphosphate <-> Dihydroxyacetone phosphate + D-Erythrose 4-phosphate  (cytosol)
   Genes: g.1013.peg.2841

8. Transketolase (TKT2), EC 2.2.1.1
   D-Erythrose 4-phosphate + D-xylulose 5-phosphate(2-) <-> D-Fructose 6-phosphate + Glyceraldehyde 3-phosphate  (cytosol)
   Genes: 349968.5.1660_43.peg or 349968.5.1661_44.peg or 349968.5.3250_42.peg

9. Transketolase (TKT1), EC 2.2.1.1
   alpha-D-Ribose 5-phosphate + D-xylulose 5-phosphate(2-) <-> Glyceraldehyde 3-phosphate + Sedoheptulose 7-phosphate  (cytosol)
   Genes: 349968.5.1660_43.peg or 349968.5.1661_44.peg or 349968.5.3250_42.peg

10. ATPSedoheptulose 7-phosphate 1-phosphotransferase (PFK_3), EC 2.7.1.11
   ATP + Sedoheptulose 7-phosphate -> ADP + H+ + Sedoheptulose 1,7-bisphosphate  (cytosol)
   Genes: g.1013.peg.603

11. Phosphogluconate Dehydrogenase (GND), EC 1.1.1.351, 1.1.1.44
   6-Phospho-D-gluconate + NADP+ -> CO2 + NADPH + D-ribulose 5-phosphate(2-)  (cytosol)
   Genes: 349968.5.1936_18.peg

12. Ribulose 5-Phosphate 3-Epimerase (RPE), EC 5.1.3.1
   D-ribulose 5-phosphate(2-) <-> D-xylulose 5-phosphate(2-)  (cytosol)
   Genes: g.1013.peg.987

13. Ribose-5-Phosphate Isomerase (RPI), EC 5.3.1.6
   alpha-D-Ribose 5-phosphate <-> D-ribulose 5-phosphate(2-)  (cytosol)

14. Deoxyribokinase (DRBK), EC 2.7.1.15
   ATP + 2-deoxy-D-ribose -> 2-deoxy-D-ribose 5-phosphate(2-) + ADP + H+  (cytosol)
   Genes: g.1013.peg.3732

15. 2-Deoxy-D-Ribose 1-Phosphate 1, 5-Phosphomutase Ec:5.4.2.7 (r0570)
   2-Deoxy-D-ribose 1-phosphate <-> 2-deoxy-D-ribose 5-phosphate(2-)  (cytosol)
   Genes: g.1013.peg.3432 or g.1013.peg.1600

16. glucose 6-phosphate dehydrogenase (G6PDH2)
   D-Glucose 6-phosphate + NADP+ -> 6-phospho-D-glucono-1,5-lactone + H+ + NADPH  (cytosol)
   Genes: 349968.3.peg.656

17. 6-Phosphogluconolactonase (PGL), EC 3.1.1.31
   6-phospho-D-glucono-1,5-lactone + H2O -> 6-Phospho-D-gluconate + H+  (cytosol)
   Genes: 349968.5.2790_32.peg

18. Phosphopentomutase (PPM), EC 5.4.2.-, 5.4.2.2, 5.4.2.7
   alpha-D-Ribose 1-phosphate <-> alpha-D-Ribose 5-phosphate  (cytosol)
   Genes: g.1013.peg.3432 or g.1013.peg.1600

19. Phosphoribosylpyrophosphate Synthetase (PRPPS), EC 2.7.6.1
   ATP + alpha-D-Ribose 5-phosphate <-> AMP + H+ + 5-Phospho-alpha-D-ribose 1-diphosphate  (cytosol)
   Genes: g.1013.peg.3803

20. Ribokinase (RBK), EC 2.7.1.15
   ATP + D-ribose -> ADP + H+ + alpha-D-Ribose 5-phosphate  (cytosol)
   Genes: g.1013.peg.3732

21. D-Ribulokinase (RBK_D), EC 2.7.1.47
   ATP + D-ribulose -> ADP + H+ + D-ribulose 5-phosphate(2-)  (cytosol)
   Genes: g.1013.peg.2982 or g.1013.peg.167

22. L-ribulokinase (L-ribulose) (RBK_L1), EC 2.7.1.16
   ATP + L-Ribulose -> ADP + H+ + L-Ribulose 5-phosphate  (cytosol)
   Genes: g.1013.peg.2982

23. Xylulokinase (XYLK), EC 2.7.1.17
   ATP + D-xylulose -> ADP + H+ + D-xylulose 5-phosphate(2-)  (cytosol)
   Genes: g.1013.peg.551

Genes: g.1013.peg.1468, g.1013.peg.3732, g.1013.peg.3672, g.1013.peg.1584, 349968.5.9_1.peg, 349968.5.2560_2.peg, g.1013.peg.2841, 349968.3.peg.656, 349968.5.1936_18.peg, g.1013.peg.1850, g.1013.peg.633, g.1013.peg.603, 349968.5.2790_32.peg, g.1013.peg.3432, g.1013.peg.1600, g.1013.peg.3803, g.1013.peg.2982, g.1013.peg.167, g.1013.peg.987, 349968.5.192_41.peg, 349968.5.1660_43.peg, 349968.5.1661_44.peg, 349968.5.3250_42.peg, g.1013.peg.551